Tetrahydrofolate interconversion in Trichophyton interdigitale MR816

Class: One-carbon metabolism. Proteins placed by automatic annotation (unreviewed entries).

Member: glycine hydroxymethyltransferase (EC 2.1.2.1). Genes: H109_05755 (A0A059J375), H109_05941 (A0A059J3T9)
  (6R)-5,10-methylene-5,6,7,8-tetrahydrofolate + glycine + H2O = (6S)-5,6,7,8-tetrahydrofolate + L-serine [RHEA:15481]
Member: formate--tetrahydrofolate ligase (EC 6.3.4.3). Genes: H109_01638 (A0A059JF84)
  (6S)-5,6,7,8-tetrahydrofolate + formate + ATP = (6R)-10-formyltetrahydrofolate + ADP + phosphate [RHEA:20221]
Other members. Genes: H109_03390 (A0A059JAS5), H109_02474 (A0A059JE18)
